Drug metabolism - cytochrome P450 - Trichomycterus rosablanca
KEGG pathway trn00982
Organism: Trichomycterus rosablanca (Eukaryotes > Animals > Fishes > Siluriformes)
The steps and any description are KEGG's general ones. This genome's genes are matched to them by orthology.
Class: Metabolism > Xenobiotics biodegradation and metabolism

## Reactions
  Morphine (BAN) => Morphine-3-glucuronide. Morphine + UDP-glucuronate <=> Morphine-3-glucuronide + UDP (R08262, EC 2.4.1.17). Catalysed by glucuronosyltransferase: 134310897, ugt5e1 (134318598), 134324366.
  Morphine (BAN) => Morphine-6-glucuronide. Morphine + UDP-glucuronate <=> Morphine-6-glucuronide + UDP (R08263, EC 2.4.1.17). Catalysed by glucuronosyltransferase: 134310897, ugt5e1, 134324366.
  Codeine (USP) => Codeine-6-glucuronide. UDP-glucuronate + Codeine <=> UDP + Codeine-6-glucuronide (R08261, EC 2.4.1.17). Catalysed by glucuronosyltransferase: 134310897, ugt5e1, 134324366.
  Tamoxifen (INN) => Tamoxifen N-oxide. Tamoxifen + Oxygen + NADPH + H+ <=> Tamoxifen N-oxide + NADP+ + H2O (R08266, EC 1.14.13.8). Catalysed by dimethylaniline monooxygenase (N-oxide forming) / hypotaurine monooxygenase: 134320640, si:dkey-239i20.4 (134320641).
  Aldophosphamide => 4-Glutathionyl cyclophosphamide. Aldophosphamide + Glutathione <=> 4-Glutathionyl cyclophosphamide + H2O (R08280, EC 2.5.1.18). Catalysed by glutathione S-transferase kappa 1: 134310868; glutathione S-transferase P: 134319384.
  Aldophosphamide => Alcophosphamide. Aldophosphamide + NADH + H+ <=> Alcophosphamide + NAD+ (R08281, EC 1.1.1.1). Catalysed by S-(hydroxymethyl)glutathione dehydrogenase / alcohol dehydrogenase: adh5 (134319373), 134319378.
  Aldophosphamide => Carboxyphosphamide. Aldophosphamide + NAD+ + H2O <=> Carboxyphosphamide + NADH + H+ (R08282, EC 1.2.1.5). Catalysed by aldehyde dehydrogenase (NAD(P)+): aldh3b1 (134336022).
  Aldophosphamide => Carboxyphosphamide. Aldophosphamide + NADP+ + H2O <=> Carboxyphosphamide + NADPH + H+ (R08283, EC 1.2.1.5). Catalysed by aldehyde dehydrogenase (NAD(P)+): aldh3b1.
  2-Phenyl-1,3-propanediol monocarbamate => 3-Carbamoyl-2-phenylpropionaldehyde. 2-Phenyl-1,3-propanediol monocarbamate + NAD+ <=> 3-Carbamoyl-2-phenylpropionaldehyde + NADH + H+ (R08306, EC 1.1.1.1). Catalysed by S-(hydroxymethyl)glutathione dehydrogenase / alcohol dehydrogenase: adh5, 134319378.
  3-Carbamoyl-2-phenylpropionaldehyde => 3-Carbamoyl-2-phenylpropionic acid. 3-Carbamoyl-2-phenylpropionaldehyde + NAD+ + H2O <=> 3-Carbamoyl-2-phenylpropionic acid + NADH + H+ (R08307, EC 1.2.1.5). Catalysed by aldehyde dehydrogenase (NAD(P)+): aldh3b1.
  4-Hydroxy-5-phenyltetrahydro-1,3-oxazin-2-one => 5-Phenyl-1,3-oxazinane-2,4-dione. 4-Hydroxy-5-phenyltetrahydro-1,3-oxazin-2-one + NAD+ <=> 5-Phenyl-1,3-oxazinane-2,4-dione + NADH + H+ (R08310, EC 1.1.1.1). Catalysed by S-(hydroxymethyl)glutathione dehydrogenase / alcohol dehydrogenase: adh5, 134319378.
  Didemethylcitalopram => Citalopram aldehyde. Didemethylcitalopram + H2O + Oxygen <=> Citalopram aldehyde + Ammonia + Hydrogen peroxide (R08348, EC 1.4.3.4). Catalysed by monoamine oxidase: maoa (134324149), si:ch211-127i16.2 (134332654).
  Citalopram aldehyde => Citalopram propionic acid. Citalopram aldehyde + H2O + Oxygen <=> Citalopram propionic acid + Hydrogen peroxide (R08349, EC 1.2.3.1). Catalysed by aldehyde oxidase: aox6 (134304379).
  Demethylcitalopram => Citalopram aldehyde. Demethylcitalopram + Oxygen + H2O <=> Citalopram aldehyde + Methylamine + Hydrogen peroxide (R08347, EC 1.4.3.4). Catalysed by monoamine oxidase: maoa, si:ch211-127i16.2.
  Citalopram (USP/INN) => Citalopram aldehyde. Citalopram + Oxygen + H2O <=> Citalopram aldehyde + Dimethylamine + Hydrogen peroxide (R08346, EC 1.4.3.4). Catalysed by monoamine oxidase: maoa, si:ch211-127i16.2.
